Purine nucleoside salvage in Debaryomyces fabryi

Class: Purine metabolism. Proteins placed by automatic annotation (unreviewed entries).

Member: purine-nucleoside phosphorylase (EC 2.4.2.1). Genes: AC631_05805 (A0A0V1PQB6)
  a purine D-ribonucleoside + phosphate = a purine nucleobase + alpha-D-ribose 1-phosphate [RHEA:19805]
